Organism: Ananas comosus
Source: MapMan bin assignment (PLAZA 5.0)

Genes assigned to this bin (10):
Aco001061, Aco002945, Aco003811, Aco004760, Aco011376, Aco014450, Aco021973, Aco027630, LOC109715564, LOC109723342

MapMan bin: Cytoskeleton organisation > microfilament network > actin polymerisation > formin actin filament elongation factor activities > group-I formin
Identifier: 20.2.2.6.1
Parent bin: Cytoskeleton organisation > microfilament network > actin polymerisation > formin actin filament elongation factor activities
